Phosphatidylethanolamine biosynthesis in Acinetobacter lanii

Class: Phospholipid metabolism. Proteins placed by automatic annotation (unreviewed entries).

Sub-pathway: phosphatidylethanolamine from CDP-diacylglycerol
Step 2 of 2: phosphatidylserine decarboxylase (EC 4.1.1.65). Genes: psd (G8D99_00485, A0A6G8S0T9)
  a 1,2-diacyl-sn-glycero-3-phospho-L-serine + H(+) = a 1,2-diacyl-sn-glycero-3-phosphoethanolamine + CO2 [RHEA:20828]
